Organism: Aquicella lusitana. Proteins placed by automatic annotation (unreviewed entries).

Member: D-alanine--D-alanine ligase (EC 6.3.2.4). Genes: ddl (C8D86_105118, A0A370GVI6)
  2 D-alanine + ATP = D-alanyl-D-alanine + ADP + phosphate + H(+) [RHEA:11224]
Member: UDP-N-acetylmuramate dehydrogenase (EC 1.3.1.98). Genes: murB (C8D86_10830, A0A370GLZ8)
  UDP-N-acetyl-alpha-D-muramate + NADP(+) = UDP-N-acetyl-3-O-(1-carboxyvinyl)-alpha-D-glucosamine + NADPH + H(+) [RHEA:12248]
Member: glutamate racemase (EC 5.1.1.3). Genes: murI (C8D86_1029, A0A370GY55)
  L-glutamate = D-glutamate [RHEA:12813]
Member: UDP-N-acetylmuramoyl-L-alanine--D-glutamate ligase (EC 6.3.2.9). Genes: murD (C8D86_10826, A0A370GQL0)
  UDP-N-acetyl-alpha-D-muramoyl-L-alanine + D-glutamate + ATP = UDP-N-acetyl-alpha-D-muramoyl-L-alanyl-D-glutamate + ADP + phosphate + H(+) [RHEA:16429]
Member: UDP-N-acetylglucosamine 1-carboxyvinyltransferase (EC 2.5.1.7). Genes: murA (C8D86_13213, A0A370G7F4)
  phosphoenolpyruvate + UDP-N-acetyl-alpha-D-glucosamine = UDP-N-acetyl-3-O-(1-carboxyvinyl)-alpha-D-glucosamine + phosphate [RHEA:18681]
Member: UDP-N-acetylmuramate--L-alanine ligase (EC 6.3.2.8). Genes: murC (C8D86_10829, A0A370GM96)
  UDP-N-acetyl-alpha-D-muramate + L-alanine + ATP = UDP-N-acetyl-alpha-D-muramoyl-L-alanine + ADP + phosphate + H(+) [RHEA:23372]
Member: UDP-N-acetylmuramoyl-L-alanyl-D-glutamate--2,6-diaminopimelate ligase (EC 6.3.2.13). Genes: murE (C8D86_10824, A0A370GLZ4)
  UDP-N-acetyl-alpha-D-muramoyl-L-alanyl-D-glutamate + meso-2,6-diaminopimelate + ATP = UDP-N-acetyl-alpha-D-muramoyl-L-alanyl-gamma-D-glutamyl-meso-2,6-diaminopimelate + ADP + phosphate + H(+) [RHEA:23676]
Member: peptidoglycan glycosyltransferase (EC 2.4.99.28). Genes: mrdB (C8D86_11248, A0A370GHL7), ftsW (C8D86_10827, A0A370GM21), C8D86_10267 (A0A370GYQ6)
  [GlcNAc-(1->4)-Mur2Ac(oyl-L-Ala-gamma-D-Glu-L-Lys-D-Ala-D-Ala)](n)-di-trans,octa-cis-undecaprenyl diphosphate + beta-D-GlcNAc-(1->4)-Mur2Ac(oyl-L-Ala-gamma-D-Glu-L-Lys-D-Ala-D-Ala)-di-trans,octa-cis-undecaprenyl diphosphate = [GlcNAc-(1->4)-Mur2Ac(oyl-L-Ala-gamma-D-Glu-L-Lys-D-Ala-D-Ala)](n+1)-di-trans,octa-cis-undecaprenyl diphosphate + di-trans,octa-cis-undecaprenyl diphosphate + H(+) [RHEA:23708]
Member: UDP-N-acetylmuramoyl-tripeptide--D-alanyl-D-alanine ligase (EC 6.3.2.10). Genes: murF (C8D86_10743, A0A370GRQ5)
  D-alanyl-D-alanine + UDP-N-acetyl-alpha-D-muramoyl-L-alanyl-gamma-D-glutamyl-meso-2,6-diaminopimelate + ATP = UDP-N-acetyl-alpha-D-muramoyl-L-alanyl-gamma-D-glutamyl-meso-2,6-diaminopimeloyl-D-alanyl-D-alanine + ADP + phosphate + H(+) [RHEA:28374]
Member: phospho-N-acetylmuramoyl-pentapeptide-transferase (EC 2.7.8.13). Genes: mraY (C8D86_10825, A0A370GS63)
  UDP-N-acetyl-alpha-D-muramoyl-L-alanyl-gamma-D-glutamyl-meso-2,6-diaminopimeloyl-D-alanyl-D-alanine + di-trans,octa-cis-undecaprenyl phosphate = di-trans,octa-cis-undecaprenyl diphospho-N-acetyl-alpha-D-muramoyl-L-alanyl-D-glutamyl-meso-2,6-diaminopimeloyl-D-alanyl-D-alanine + UMP [RHEA:28386]
Member: undecaprenyldiphospho-muramoylpentapeptide beta-N-acetylglucosaminyltransferase (EC 2.4.1.227). Genes: murG (C8D86_10828, A0A370GNC1)
  di-trans,octa-cis-undecaprenyl diphospho-N-acetyl-alpha-D-muramoyl-L-alanyl-D-glutamyl-meso-2,6-diaminopimeloyl-D-alanyl-D-alanine + UDP-N-acetyl-alpha-D-glucosamine = di-trans,octa-cis-undecaprenyl diphospho-[N-acetyl-alpha-D-glucosaminyl-(1->4)]-N-acetyl-alpha-D-muramoyl-L-alanyl-D-glutamyl-meso-2,6-diaminopimeloyl-D-alanyl-D-alanine + UDP + H(+) [RHEA:31227]
Other members. Genes: C8D86_1417 (A0A370FZX1), C8D86_1249 (A0A370GAJ4), mrdA (C8D86_11249, A0A370GGR0), C8D86_11349 (A0A370GH95), ftsI (C8D86_10823, A0A370GM77), C8D86_10911 (A0A370GML9), C8D86_10718 (A0A370GN34), C8D86_105120 (A0A370GTL9), murJ (C8D86_10469, A0A370GUN0), C8D86_10346 (A0A370GX00), C8D86_10356 (A0A370GX08), C8D86_10348 (A0A370H1Z4)

Pathway: peptidoglycan biosynthesis (cell wall biogenesis) in Aquicella lusitana.
